A KEGG organism pathway
Organism: Pollutimonas thiosulfatoxidans (Prokaryotes > Bacteria > Betaproteobacteria > Pollutimonas)
Genes are placed on KEGG's reference pathway by orthology. The organism may not use every step.
Only part of this genome's gene assignments is listed here.

## Reaction sequence 1
1. Pyruvate + Thiamin diphosphate => 2-(alpha-Hydroxyethyl)thiamine diphosphate. Pyruvate + Thiamin diphosphate <=> 2-(alpha-Hydroxyethyl)thiamine diphosphate + CO2 (R00014, EC 1.2.4.1). Catalysed by pyruvate dehydrogenase E1 component: aceE (CKA81_06160).
2. 2-(alpha-Hydroxyethyl)thiamine diphosphate + Enzyme N6-(lipoyl)lysine <=> [Dihydrolipoyllysine-residue acetyltransferase] S-acetyldihydrolipoyllysine + Thiamin diphosphate (R03270, EC 1.2.4.1). Catalysed by pyruvate dehydrogenase E1 component: aceE.
3. [Dihydrolipoyllysine-residue acetyltransferase] S-acetyldihydrolipoyllysine <=> Acetyl-CoA + Enzyme N6-(dihydrolipoyl)lysine. Acetyl-CoA + Enzyme N6-(dihydrolipoyl)lysine <=> CoA + [Dihydrolipoyllysine-residue acetyltransferase] S-acetyldihydrolipoyllysine (R02569, EC 2.3.1.12). Catalysed by pyruvate dehydrogenase E2 component (dihydrolipoyllysine-residue acetyltransferase): aceF (CKA81_06155).
Alternative to steps 1-3: Pyruvate => Acetyl-CoA. Pyruvate + CoA + NAD+ <=> Acetyl-CoA + CO2 + NADH + H+ (R00209, EC 1.2.1.104). Catalysed by pyruvate dehydrogenase E1 component: aceE; dihydrolipoyl dehydrogenase: lpdA (CKA81_04315), lpdA (CKA81_06150), CKA81_06195, lpdA (CKA81_08095), CKA81_08790; pyruvate dehydrogenase E2 component (dihydrolipoyllysine-residue acetyltransferase): aceF.
4. Enzyme N6-(dihydrolipoyl)lysine <=> Enzyme N6-(lipoyl)lysine. Enzyme N6-(dihydrolipoyl)lysine + NAD+ <=> Enzyme N6-(lipoyl)lysine + NADH + H+ (R07618, EC 1.8.1.4). Catalysed by dihydrolipoyl dehydrogenase: lpdA, CKA81_06195, CKA81_08790.

## Further reactions
Acetyl phosphate <=> Acetate. ATP + Acetate <=> ADP + Acetyl phosphate (R00315, EC 2.7.2.1). Catalysed by acetate kinase: CKA81_04585.
Oxaloacetate <=> (S)-Malate. (S)-Malate + NAD+ <=> Oxaloacetate + NADH + H+ (R00342, EC 1.1.1.37). Catalysed by malate dehydrogenase: CKA81_08150.
Pyruvate <=> Phosphoenolpyruvate. ATP + Pyruvate + H2O <=> AMP + Phosphoenolpyruvate + Orthophosphate (R00199, EC 2.7.9.2). Catalysed by pyruvate, water dikinase: CKA81_06025.
Phosphoenolpyruvate => Pyruvate. ATP + Pyruvate <=> ADP + Phosphoenolpyruvate (R00200, EC 2.7.1.40). Catalysed by pyruvate kinase: pyk (CKA81_07625).
Acetyl phosphate => Acetate. Acetyl phosphate + H2O <=> Acetate + Orthophosphate (R00317, EC 3.6.1.7). Catalysed by acylphosphatase: CKA81_05695.
Acetate <=> Acetyl-CoA. ATP + Acetate + CoA <=> ADP + Acetyl-CoA + Orthophosphate (R00229, EC 6.2.1.13). Catalysed by acetate---CoA ligase (ADP-forming): CKA81_01575.
Acetate <=> Acetyl adenylate. ATP + Acetate <=> Diphosphate + Acetyl adenylate (R00316, EC 6.2.1.1). Catalysed by acetyl-CoA synthetase: acs (CKA81_02480), CKA81_02560, CKA81_09245, acs (CKA81_09265).
Acetyl adenylate <=> Acetyl-CoA. Acetyl adenylate + CoA <=> AMP + Acetyl-CoA (R00236, EC 6.2.1.1). Catalysed by acetyl-CoA synthetase: acs, CKA81_02560, CKA81_09245.
Acetyl-CoA => Acetoacetyl-CoA. 2 Acetyl-CoA <=> CoA + Acetoacetyl-CoA (R00238, EC 2.3.1.9). Catalysed by acetyl-CoA C-acetyltransferase: CKA81_00350, CKA81_06275, CKA81_09240, CKA81_12795, CKA81_14145, CKA81_14635.
Acetyl-CoA => (S)-Malate. (S)-Malate + CoA <=> Acetyl-CoA + H2O + Glyoxylate (R00472, EC 2.3.3.9). Catalysed by malate synthase: CKA81_14250.
Acetyl-CoA => Malonyl-CoA. ATP + Acetyl-CoA + HCO3- <=> ADP + Orthophosphate + Malonyl-CoA (R00742, EC 6.4.1.2). Catalysed by acetyl-CoA carboxylase, biotin carboxylase subunit: accC (CKA81_10895); acetyl-CoA carboxylase carboxyl transferase subunit alpha: CKA81_08550; acetyl-CoA carboxylase carboxyl transferase subunit beta: CKA81_02275; acetyl-CoA carboxylase biotin carboxyl carrier protein: accB (CKA81_10900), CKA81_14105.
Acetyl-CoA => alpha-Isopropylmalate. alpha-Isopropylmalate + CoA <=> Acetyl-CoA + 3-Methyl-2-oxobutanoic acid + H2O (R01213, EC 2.3.3.13). Catalysed by 2-isopropylmalate synthase: leuA (CKA81_14020).
Phosphoenolpyruvate => Pyruvate. Nucleoside triphosphate + Pyruvate <=> NDP + Phosphoenolpyruvate (R02320, EC 2.7.1.40). Catalysed by pyruvate kinase: pyk.
(S)-Malate <=> Fumarate. (S)-Malate <=> Fumarate + H2O (R01082, EC 4.2.1.2). Catalysed by fumarate hydratase, class II: fumC (CKA81_05640).
(S)-Lactate => Pyruvate. (S)-Lactate + 2 Ferricytochrome c <=> Pyruvate + 2 Ferrocytochrome c + 2 H+ (R00196, EC 1.1.2.3). Catalysed by L-lactate dehydrogenase (cytochrome): lldD (CKA81_08355).
Acetaldehyde <=> Acetate. Acetaldehyde + NAD+ + H2O <=> Acetate + NADH + H+ (R00710, EC 1.2.1.3). Catalysed by aldehyde dehydrogenase (NAD+): CKA81_00975.
Acetaldehyde <=> Acetate. Acetaldehyde + NADP+ + H2O <=> Acetate + NADPH + H+ (R00711, EC 1.2.1.-). Catalysed by aldehyde dehydrogenase: CKA81_06705.
Ethanol <=> Acetaldehyde. Ethanol + NAD+ <=> Acetaldehyde + NADH + H+ (R00754, EC 1.1.1.1). Catalysed by alcohol dehydrogenase, propanol-preferring: CKA81_01400.
(R)-S-Lactoylglutathione => (R)-Lactate. (R)-S-Lactoylglutathione + H2O <=> Glutathione + (R)-Lactate (R01736, EC 3.1.2.6). Catalysed by hydroxyacylglutathione hydrolase: gloB (CKA81_10590).
(R)-Lactaldehyde <=> Methylglyoxal. (R)-Lactaldehyde + NAD+ <=> Methylglyoxal + NADH + H+ (R02527, EC 1.1.1.79). Catalysed by glyoxylate/hydroxypyruvate reductase: CKA81_07585.
(R)-S-Lactoylglutathione <=> Methylglyoxal. (R)-S-Lactoylglutathione <=> Glutathione + Methylglyoxal (R02530, EC 4.4.1.5). Catalysed by lactoylglutathione lyase: gloA (CKA81_09560).

## Other genes on the map
CKA81_01410: D-glycerate dehydrogenase [K00090; EC 1.1.1.79, 1.1.1.81, 1.1.1.215]

The pathway described above: Pyruvate metabolism - Pollutimonas thiosulfatoxidans
KEGG pathway pus00620
Class: Metabolism > Carbohydrate metabolism

## Modules complete in this genome
Pyruvate oxidation, pyruvate => acetyl-CoA (M00307)
